Lipoprotein biosynthesis (N-acyl transfer) in Sphingomonas melonis

Class: Protein modification. Proteins placed by automatic annotation (unreviewed entries).

Member: apolipoprotein N-acyltransferase (EC 2.3.1.269). Genes: lnt (HD841_003319, A0A7Y9FQB2)
  N-terminal S-1,2-diacyl-sn-glyceryl-L-cysteinyl-[lipoprotein] + a glycerophospholipid = N-acyl-S-1,2-diacyl-sn-glyceryl-L-cysteinyl-[lipoprotein] + a 2-acyl-sn-glycero-3-phospholipid + H(+) [RHEA:48228]
